Tricarboxylic acid cycle in Fusarium langsethiae

Class: Carbohydrate metabolism. Proteins placed by automatic annotation (unreviewed entries).

Sub-pathway: succinate from succinyl-CoA (ligase route)
Step 1 of 1: succinate--CoA ligase (ADP-forming) (EC 6.2.1.5). Genes: FLAG1_05977 (A0A0M9EWV4), FLAG1_05425 (A0A0N0DEU3)
  succinate + ATP + CoA = succinyl-CoA + ADP + phosphate [RHEA:17661]

Sub-pathway: fumarate from succinate (eukaryal route)
Step 1 of 1: succinate dehydrogenase (EC 1.3.5.1). Genes: FLAG1_03527 (A0A0M9F0S7), FLAG1_04428 (A0A0N0V7E3)
  a quinone + succinate = fumarate + a quinol [RHEA:40523]
